Organism: Aminobacterium colombiense DSM 12261, genome GCF_000025885.1 (Synergistota); 8 of 10 orthologous groups of one pathway present.

- PyrB, Asparta (COG0540; Hte carbamoyltransferase, catalytic subunit): AMICO_RS08170 (WP_013048980.1, 309 aa)
- AllB, Dihydroorotase (COG0044; EC 3.5.2.3): AMICO_RS00110 (WP_013047438.1, 393 aa), AMICO_RS08165 (WP_013048979.1, 436 aa), AMICO_RS09335 (WP_041459396.1, 462 aa), AMICO_RS09340 (WP_013049210.1, 471 aa)
- PyrD, Dihydroorotate dehydrogenase (COG0167; EC 1.3.5.2): AMICO_RS00455 (WP_013047509.1, 338 aa), AMICO_RS08155 (WP_013048977.1, 311 aa)
- PyrE, Orotate phosphoribosyltransferase (COG0461; EC 2.4.2.10): AMICO_RS08145 (WP_013048975.1, 192 aa)
- PyrF, Orotidine-5'-phosphate decarboxylase (COG0284; EC 4.1.1.23): AMICO_RS08150 (WP_013048976.1, 240 aa)
- Adk, Adenylate kinase (COG0563; EC 2.7.4.3): AMICO_RS03265 (WP_013048049.1, 218 aa)
- PyrH, Uridylate kinase (COG0528; EC 2.7.4.22): AMICO_RS06040 (WP_013048573.1, 243 aa)
- PyrG, CTP synthase (UTP-ammonia lyase) (COG0504; EC 6.3.4.2): AMICO_RS07515 (WP_013048854.1, 533 aa)
Not found in this genome: PyrC (COG0418), Ndk (COG0105)

Pathway or system: Pyrimidine biosynthesis.
